# RNA biosynthesis > RNA polymerase II-dependent transcription > transcription elongation > ELONGATOR transcription elongation complex > associated regulatory component DRL1

Organism: Trochodendron aralioides
Source: MapMan bin assignment (PLAZA 5.0)

Genes assigned to this bin (2):
- TAR622G1353
- TAR374G0384

Identifier: 15.3.5.2.7
Parent bin: RNA biosynthesis > RNA polymerase II-dependent transcription > transcription elongation > ELONGATOR transcription elongation complex
